Pathway: ABC transporters - Anopheles maculipalpis
KEGG pathway amap02010
Organism: Anopheles maculipalpis (Eukaryotes > Animals > Insects > Diptera)
Genes are placed on KEGG's reference pathway by orthology. The organism may not use every step.
Only part of this genome's gene assignments is listed here.
Class: Environmental Information Processing > Membrane transport

## Genes
126561332: phospholipid-transporting ATPase ABCA3-like [K05643]
126563506: phospholipid-transporting ATPase ABCA3-like [K05643]
126563508: phospholipid-transporting ATPase ABCA3-like [K05643]
126561731: ATP-binding cassette, subfamily B (MDR/TAP), member 8 [K05655]
126557272: ATP-binding cassette, subfamily B (MDR/TAP), member 10 [K05657]
Mdr49 (126561396): multidrug resistance protein homolog 49 [K05658; EC 7.6.2.2]
Hmt-1 (126557086): ATP-binding cassette, subfamily B (MDR/TAP), member 6 [K05661]
ABCB7 (126561722): ATP-binding cassette, subfamily B (MDR/TAP), member 7 [K05662]
126560531: ABC transporter C family member 8-like [K05665; EC 7.6.2.3]
126563812: multidrug resistance-associated protein 1-like isoform X1 [K05665; EC 7.6.2.3]
MRP (126563814): multidrug resistance-associated protein 1 isoform X1 [K05665; EC 7.6.2.3]
126563822: multidrug resistance-associated protein 1-like isoform X1 [K05665; EC 7.6.2.3]
126563821: ATP-binding cassette, subfamily C (CFTR/MRP), member 10 [K05674]
ABCD (126557205): ATP-binding cassette sub-family D member [K05676; EC 7.6.2.4]
Pmp70 (126556317): ATP-binding cassette sub-family D member 3 [K05677; EC 7.6.2.4]
126557478: ATP-binding cassette, subfamily G (WHITE), member 5 (sterolin 1) [K05683]
126557036: ATP-binding cassette, subfamily G (WHITE), member 8 (sterolin 2) [K05684]
